# Bacterial secretion system - Sulfuriferula plumbiphila
KEGG pathway splb03070
Organism: Sulfuriferula plumbiphila (Prokaryotes > Bacteria > Betaproteobacteria > Sulfuriferula)
The steps and any description are KEGG's general ones. This genome's genes are matched to them by orthology.
Class: Environmental Information Processing > Membrane transport

## Genes
  SFPGR_18190: outer membrane protein [K12340]
  SFPGR_31390: outer membrane protein [K12340]
  SFPGR_06330: transporter [K12340]
  SFPGR_18200: HlyD family type I secretion periplasmic adaptor subunit [K11003]
  SFPGR_18270: peptidase C39 [K11004]
  secD (SFPGR_27490): protein translocase subunit SecD [K03072]
  secF (SFPGR_27500): protein-export membrane protein SecF [K03074]
  secE (SFPGR_07020): protein translocase subunit SecE [K03073]
  secG (SFPGR_14010): preprotein translocase subunit SecG [K03075]
  secY (SFPGR_07350): protein translocase subunit SecY [K03076]
  yajC (SFPGR_27480): preprotein translocase subunit YajC [K03210]
  yidC (SFPGR_34960): membrane protein insertase YidC [K03217]
  secA (SFPGR_31830): protein translocase subunit SecA [K03070; EC 7.4.2.8]
  SFPGR_03020: hypothetical protein [K03110]
  secB (SFPGR_30200): protein-export protein SecB [K03071]
  ffh (SFPGR_06650): signal recognition particle protein [K03106; EC 3.6.5.4]
  tatE (SFPGR_11870): Sec-independent protein translocase protein TatA [K03116]
  tatB (SFPGR_11880): Sec-independent protein translocase protein TatB [K03117]
  tatC (SFPGR_11890): Sec-independent protein translocase protein TatC [K03118]
  SFPGR_19360: conjugal transfer protein TraG [K03205; EC 7.4.2.8]
  SFPGR_25240: conjugal transfer protein TraG [K03205; EC 7.4.2.8]
